Organism: Elizabethkingia meningoseptica. Proteins placed by automatic annotation (unreviewed entries).

Sub-pathway: AMP from IMP
Step 1 of 2: adenylosuccinate synthase (EC 6.3.4.4). Genes: purA (BMF97_05855, A0A1V3U422)
  IMP + L-aspartate + GTP = N(6)-(1,2-dicarboxyethyl)-AMP + GDP + phosphate + 2 H(+) [RHEA:15753]
Step 2 of 2: adenylosuccinate lyase (EC 4.3.2.2). Genes: BMF97_06880 (A0A1V3U0S1)
  (2S)-2-[5-amino-1-(5-phospho-beta-D-ribosyl)imidazole-4-carboxamido]succinate = 5-amino-1-(5-phospho-beta-D-ribosyl)imidazole-4-carboxamide + fumarate [RHEA:23920]
  N(6)-(1,2-dicarboxyethyl)-AMP = fumarate + AMP [RHEA:16853]

Pathway: AMP biosynthesis via de novo pathway (purine metabolism) in Elizabethkingia meningoseptica.
